Organism: Aquilegia oxysepala
Source: MapMan bin assignment (PLAZA 5.0)

Genes assigned to this bin (3):
- Aqoxy6G02417
- Aqoxy2G02979
- Aqoxy6G02209

MapMan bin: Protein translocation > chloroplast > outer envelope TOC translocation system > receptor GTPase (Toc90/120/132/159)
Identifier: 23.1.2.2
Parent bin: Protein translocation > chloroplast > outer envelope TOC translocation system
